28113.3 (emmamglass/ProbioticsAndWomensHealth): Starch and sucrose metabolism
Organism: Prevotella heparinolytica
15 reactions and 29 genes.
The model file names no subsystems; reactions are grouped by the subsystem or pathway that their identifiers have in BiGG, VMH, KEGG or MetaCyc, so a group may be only a fragment of its pathway.
Gene identifiers with a prefix, such as bzg:C4H11_02055, appear to be sequence matches in KEGG and can belong to other species.

1. beta-D-Glucose 1-phosphate 1,6-phosphomutase (rxn01967_c), EC 5.4.2.6
   beta-D-Glucose 1-phosphate <-> beta-D-Glucose 6-phosphate  (cytosol)
   Genes: bzg:C4H11_02055 or dys:G7050_16085

2. Alpha,Alpha-Trehalase (Vacuolar) (rxn30442_c), EC 3.2.1.28
   TRHL + H2O <-> 2 D-Glucose  (cytosol)
   Genes: aza:AZKH_2673 or msv:Mesil_0668

3. D-Glucoside glucohydrolase (rxn06403_c), EC 3.2.1.21
   D-Glucoside + H2O <-> ROH + D-Glucose  (cytosol)
   Genes: bhf:C3V43_10240 or bhf:C3V43_06900 or salh:HMF8227_00894 or lpk:LACPI_0678 or bhf:C3V43_10245 or bhf:C3V43_02360 or bhf:C3V43_10840 or bhf:C3V43_08985

4. Cellobiose Glucohydrolase (rxn33580_c), EC 3.2.1.21
   CELB + H2O <-> 2 beta-D-Glucose  (cytosol)
   Genes: bhf:C3V43_10240 or bhf:C3V43_06900 or salh:HMF8227_00894 or lpk:LACPI_0678 or bhf:C3V43_10245 or bhf:C3V43_02360 or bhf:C3V43_10840 or bhf:C3V43_08985

5. Cellobiose:Phosphate Alpha-D-Glucosyltransferase (rxn15098_c), EC 2.4.1.20
   Glucose-1-phosphate + beta-D-Glucose -> beta-Cellobiose + Phosphate  (cytosol)
   Genes: bhf:C3V43_14515

6. Isomaltose 6-alpha-D-glucanohydrolase (rxn15233_c), EC 3.2.1.10
   Brachiose + H2O <-> beta-D-Glucose + ALPHA-D-GLUCOSE  (cytosol)
   Genes: acm:AciX9_0202

7. Maltose:phosphate 1-beta-D-glucosyltransferase (rxn15222_c), EC 2.4.1.8
   beta-D-Glucose 1-phosphate + ALPHA-D-GLUCOSE -> Maltose + Phosphate  (cytosol)
   Genes: bhf:C3V43_01210

8. maltose glucohydrolase (rxn32595_c), EC 3.2.1.20
   H2O + Maltose <-> 2 ALPHA-D-GLUCOSE  (cytosol)
   Genes: gwc:GWCH70_0704 or ruf:TH63_00410

9. R06088 (rxn28256_c), EC 3.2.1.20, 3.2.1.26, 3.2.1.48
   H2O + Sucrose <-> ALPHA-D-GLUCOSE + FRUCTOSE  (cytosol)
   Genes: gwc:GWCH70_0704 or bhf:C3V43_12045 or ruf:TH63_00410

10. Hexokinase (rxn38344_c), EC 2.7.1.1, 2.7.1.4
   FRUCTOSE + ATP <-> ADP + H+ + 6-O-phosphonato-beta-D-fructofuranose  (cytosol)
   Genes: bhf:C3V43_08415 or bhf:C3V43_12060 or bme:BMEI1779

11. Ctp:Alpha-D-Glucose-1-Phosphate Cytidylyltransferase (rxn00702_c), EC 2.7.7.33
   Glucose-1-phosphate + CTP <-> CDP-glucose + PPi  (cytosol)
   Genes: bhf:C3V43_13590

12. 1,4-alpha-D-Glucan:orthophosphate alpha-D-glucosyltransferase (rxn31426_c), EC 2.4.1.1
   Amylose + Glucose-1-phosphate <-> Phosphate + Starch  (cytosol)
   Genes: bhf:C3V43_01720 or bhf:C3V43_00135 or ttz:FHG85_03040 or bhf:C3V43_02565 or mmob:F6R98_06695

13. UDP glucuronic epimerase (rxn38824_c), EC 5.1.3.6
   UDPglucuronate <-> UDPgalacturonate  (cytosol)
   Genes: deo:CAY53_10930

14. Beta-Fructofuranosidase (rxn30018_c), EC 3.2.1.26
   6-Phosphosucrose + H2O <-> D-glucose-6-phosphate + D-Fructose  (cytosol)
   Genes: bhf:C3V43_12045

15. Udp-Glucuronate Decarboxylase (rxn32978_c), EC 4.1.1.35
   H+ + UDPglucuronate -> UDP-xylose + CO2  (cytosol)
   Genes: bhf:C3V43_02945